LPS core biosynthesis in Peteryoungia ipomoeae

Class: Bacterial outer membrane biogenesis. Proteins placed by automatic annotation (unreviewed entries).

Member: lipid IVA 3-deoxy-D-manno-octulosonic acid transferase (EC 2.4.99.12). Genes: FAA97_11705 (A0A4S8P1X4)
  lipid IVA (E. coli) + CMP-3-deoxy-beta-D-manno-octulosonate = alpha-Kdo-(2->6)-lipid IVA (E. coli) + CMP + H(+) [RHEA:28066]
